Organism: Streptococcus agalactiae 2603V/R. Proteins placed by automatic annotation (unreviewed entries).

Sub-pathway: (R)-pantoate from 3-methyl-2-oxobutanoate
Step 2 of 2: 2-dehydropantoate 2-reductase (EC 1.1.1.169). Genes: SAG1351 (Q8DYX1)
  (R)-pantoate + NADP(+) = 2-dehydropantoate + NADPH + H(+) [RHEA:16233]

Pathway: (R)-pantothenate biosynthesis (cofactor biosynthesis) in Streptococcus agalactiae 2603V/R.
